A KEGG organism pathway
Organism: Loigolactobacillus coryniformis subsp. torquens (Prokaryotes > Bacteria > Bacilli > Loigolactobacillus)
Derived from the reference map by orthology, which does not show that the pathway is active here.

Reaction sequence 1
(1) Tetrahydrofolate <=> 5,10-Methylenetetrahydrofolate. 5,10-Methylenetetrahydrofolate + Glycine + H2O <=> Tetrahydrofolate + L-Serine (R00945, EC 2.1.2.1). Catalysed by glycine hydroxymethyltransferase: glyA (LC20004_06055).
(2) 5,10-Methylenetetrahydrofolate <=> 5,10-Methenyltetrahydrofolate. 5,10-Methylenetetrahydrofolate + NADP+ <=> 5,10-Methenyltetrahydrofolate + NADPH (R01220, EC 1.5.1.5). Catalysed by methylenetetrahydrofolate dehydrogenase (NADP+) / methenyltetrahydrofolate cyclohydrolase: LC20004_02910, LC20004_08725.
(3) 5,10-Methenyltetrahydrofolate <=> 10-Formyltetrahydrofolate. 5,10-Methenyltetrahydrofolate + H2O <=> 10-Formyltetrahydrofolate + H+ (R01655, EC 3.5.4.9). Catalysed by methylenetetrahydrofolate dehydrogenase (NADP+) / methenyltetrahydrofolate cyclohydrolase: LC20004_02910, LC20004_08725; methenyltetrahydrofolate cyclohydrolase: LC20004_02905.
(4) 10-Formyltetrahydrofolate <=> Tetrahydrofolate. Tetrahydrofolate + Formate + ATP <=> ADP + Orthophosphate + 10-Formyltetrahydrofolate (R00943, EC 6.3.4.3). Catalysed by formate--tetrahydrofolate ligase: LC20004_07965.

Further reactions
- L-Methionine => S-Adenosyl-L-methionine. Orthophosphate + Diphosphate + S-Adenosyl-L-methionine <=> ATP + L-Methionine + H2O (R00177, EC 2.5.1.6). Catalysed by S-adenosylmethionine synthetase: LC20004_09540.
- 5-Methyltetrahydrofolate <=> Tetrahydrofolate. 5-Methyltetrahydrofolate + L-Homocysteine <=> Tetrahydrofolate + L-Methionine (R00946, EC 2.1.1.13). Catalysed by methionine synthase / methylenetetrahydrofolate reductase (NADH): LC20004_01735.
- 5,10-Methylenetetrahydrofolate <=> Dihydrofolate. dUMP + 5,10-Methylenetetrahydrofolate <=> Dihydrofolate + dTMP (R02101, EC 2.1.1.45). Catalysed by thymidylate synthase: LC20004_07730.
- Dihydrofolate <=> Tetrahydrofolate. Tetrahydrofolate + NAD+ <=> Dihydrofolate + NADH + H+ (R00936, EC 1.5.1.3). Catalysed by dihydrofolate reductase: LC20004_07735.
- Dihydrofolate <=> Tetrahydrofolate. Tetrahydrofolate + NADP+ <=> Dihydrofolate + NADPH + H+ (R00939, EC 1.5.1.3). Catalysed by dihydrofolate reductase: LC20004_07735.
- 5,10-Methylenetetrahydrofolate => 5-Methyltetrahydrofolate. 5-Methyltetrahydrofolate + NAD+ <=> 5,10-Methylenetetrahydrofolate + NADH + H+ (R07168, EC 1.5.1.54). Catalysed by methionine synthase / methylenetetrahydrofolate reductase (NADH): LC20004_01735.
- Folinic acid => 5,10-Methenyltetrahydrofolate. ATP + Folinic acid + H+ <=> ADP + Orthophosphate + 5,10-Methenyltetrahydrofolate (R02301, EC 6.3.3.2). Catalysed by 5-formyltetrahydrofolate cyclo-ligase: LC20004_08835.
- 5,10-Methenyltetrahydrofolate => Tetrahydrofolate. 5'-Phosphoribosylglycinamide + 5,10-Methenyltetrahydrofolate + H2O <=> 5'-Phosphoribosyl-N-formylglycinamide + Tetrahydrofolate (R04326, EC 2.1.2.2). Catalysed by phosphoribosylglycinamide formyltransferase 1: LC20004_06845.
- 10-Formyltetrahydrofolate <=> Tetrahydrofolate. 10-Formyltetrahydrofolate + 5'-Phosphoribosylglycinamide <=> Tetrahydrofolate + 5'-Phosphoribosyl-N-formylglycinamide (R04325, EC 2.1.2.2). Catalysed by phosphoribosylglycinamide formyltransferase 1: LC20004_06845.
- 10-Formyltetrahydrofolate <=> Tetrahydrofolate. 10-Formyltetrahydrofolate + 1-(5'-Phosphoribosyl)-5-amino-4-imidazolecarboxamide <=> Tetrahydrofolate + 1-(5'-Phosphoribosyl)-5-formamido-4-imidazolecarboxamide (R04560, EC 2.1.2.3). Catalysed by phosphoribosylaminoimidazolecarboxamide formyltransferase / IMP cyclohydrolase: LC20004_06850.
- L-Homocysteine => L-Methionine. S-Methyl-L-methionine + L-Homocysteine <=> 2 L-Methionine (R11063, EC 2.1.1.10). Catalysed by homocysteine S-methyltransferase: LC20004_12340.
- Folate => Tetrahydrofolate. Tetrahydrofolate + 2 NAD+ <=> Folate + 2 NADH + 2 H+ (R00937, EC 1.5.1.3). Catalysed by dihydrofolate reductase: LC20004_07735.
- Folate => Tetrahydrofolate. Tetrahydrofolate + 2 NADP+ <=> Folate + 2 NADPH + 2 H+ (R00940, EC 1.5.1.3). Catalysed by dihydrofolate reductase: LC20004_07735.
- Folate <=> Dihydrofolate. Dihydrofolate + NAD+ <=> Folate + NADH + H+ (R02235, EC 1.5.1.3). Catalysed by dihydrofolate reductase: LC20004_07735.
- Folate <=> Dihydrofolate. Dihydrofolate + NADP+ <=> Folate + NADPH + H+ (R02236, EC 1.5.1.3). Catalysed by dihydrofolate reductase: LC20004_07735.

Name of this pathway: One carbon pool by folate - Loigolactobacillus coryniformis subsp. torquens
KEGG pathway lcy00670
Class: Metabolism > Metabolism of cofactors and vitamins

Modules complete in this genome
- C1-unit interconversion, prokaryotes (M00140)
